Protein translocation > peroxisome
Ostreococcus lucimarinus, MapMan bin assignment (Mercator4 X4, Ensembl Plants 39)

Identifier: 23.4
Parent bin: Protein translocation
Child terms with annotated genes: Protein translocation > peroxisome > importomer translocation system (8)

Protein translocation > peroxisome > importomer translocation system (8):
- OSTLU_26106 (predicted protein)
- OSTLU_29149 (predicted protein)
- OSTLU_29380 (hypothetical protein)
- OSTLU_30255 (predicted protein)
- OSTLU_36679 (predicted protein)
- OSTLU_41926 (predicted protein)
- OSTLU_88512 (PPI family transporter: peroxisomal targeting signal type 2 receptor (PEX7))
- PEX5 (peroxisomal targeting signal 1 receptor)
